Pathway: Mycolic acid biosynthesis - Candidatus Kaistella beijingensis
KEGG pathway kbe00074
Organism: Candidatus Kaistella beijingensis (Prokaryotes > Bacteria > Bacteroidota > Kaistella)
Projected from a reference pathway through KEGG orthologs, so not all of it need apply to this organism.
Class: Metabolism > Lipid metabolism

Mycolic acids are alpha-alkyl, beta-hydroxy long-chain fatty acids, which are essential components of the cell walls of mycobacteria and related bacteria such as Nocardia and Rhodococcus. The structures of mycolic acids are composed of a meromycolic chain and an alpha-branch. Functional groups and carbon chain lengths vary depending on the genus, species and strain levels of bacteria. Corynebacteria also synthesize mycolic acids, called corynomycolic acids, which are shorter and less modified than mycobacterial mycolic acids. In mycobacteria, the biosynthetic pathway starts with de novo synthesis and elongation of fatty acids by FAS I and FAS II, respectively. FAS II products undergo further elongation, desaturation and modification to produce meromycolic acids, while carboxylation of very-long-chain acyl-CoA further elongated by FAS I yields carboxyacyl-CoA (alpha-branch). Mycolic beta-ketoester formed by condensation of the activated meromycolic chain and the carboxylated acyl chain, upon reduction, leads to the mature mycolate, TMM (trehalose monomycolate). Mycolyltransferase (Ag85) then catalyzes the transfer of a mycolate from TMM to the cell wall arabinogalactan and to other TMMs to form mAGP and TDM (trehalose dimycolate), respectively.

Reactions:
  Malonyl-CoA + Acyl-carrier protein => Malonyl-[acyl-carrier protein]. Malonyl-CoA + Acyl-carrier protein <=> CoA + Malonyl-[acyl-carrier protein] (R01626, EC 2.3.1.39). Catalysed by [acyl-carrier-protein] S-malonyltransferase: fabD (J4771_10265).

Other genes on the map:
  J4771_10970: acyl carrier protein [K02078]
  J4771_02465: acyl-ACP desaturase [K03921; EC 1.14.19.2, 1.14.19.11, 1.14.19.26]
